NAD(+) biosynthesis in Egicoccus halophilus

Class: Cofactor biosynthesis. Proteins placed by automatic annotation (unreviewed entries).

Sub-pathway: iminoaspartate from L-aspartate (oxidase route)
Step 1 of 1: L-aspartate oxidase (EC 1.4.3.16). Genes: nadB (GCM10011354_28070, A0A8J3EYN4)
  L-aspartate + O2 = iminosuccinate + H2O2 [RHEA:25876]

Sub-pathway: nicotinate D-ribonucleotide from nicotinate
Step 1 of 1: nicotinate phosphoribosyltransferase (EC 6.3.4.21). Genes: pncB (GCM10011354_17810, A0A8J3AA81)
  5-phospho-alpha-D-ribose 1-diphosphate + nicotinate + ATP + H2O = nicotinate beta-D-ribonucleotide + ADP + phosphate + diphosphate [RHEA:36163]

Sub-pathway: quinolinate from L-kynurenine
Step 2 of 3: kynureninase (EC 3.7.1.3). Genes: kynU (GCM10011354_18140, A0A8J3AF13)
  L-kynurenine + H2O = anthranilate + L-alanine + H(+) [RHEA:16813]
  3-hydroxy-L-kynurenine + H2O = 3-hydroxyanthranilate + L-alanine + H(+) [RHEA:25143]

Sub-pathway: quinolinate from iminoaspartate
Step 1 of 1: quinolinate synthase (EC 2.5.1.72). Genes: nadA (GCM10011354_22880, A0A8J3A905)
  iminosuccinate + dihydroxyacetone phosphate = quinolinate + phosphate + 2 H2O + H(+) [RHEA:25888]

Sub-pathway: nicotinate D-ribonucleotide from quinolinate
Step 1 of 1: nicotinate-nucleotide diphosphorylase (carboxylating) (EC 2.4.2.19). Genes: nadC (GCM10011354_25760, A0A8J3ABT2)
  nicotinate beta-D-ribonucleotide + CO2 + diphosphate = quinolinate + 5-phospho-alpha-D-ribose 1-diphosphate + 2 H(+) [RHEA:12733]

Sub-pathway: deamido-NAD(+) from nicotinate D-ribonucleotide
Step 1 of 1: nicotinate-nucleotide adenylyltransferase (EC 2.7.7.18). Genes: nadD (GCM10011354_21270, A0A8J3EUX4)
  nicotinate beta-D-ribonucleotide + ATP + H(+) = deamido-NAD(+) + diphosphate [RHEA:22860]

Sub-pathway: NAD(+) from deamido-NAD(+) (L-Gln route)
Step 1 of 1: NAD(+) synthase (glutamine-hydrolyzing) (EC 6.3.5.1). Genes: nadE (GCM10011354_27930, A0A8J3EUR1)
  deamido-NAD(+) + L-glutamine + ATP + H2O = L-glutamate + AMP + diphosphate + NAD(+) + H(+) [RHEA:24384]
